L-phenylalanine degradation in Paenimyroides marinum

Class: Amino-acid degradation. Proteins placed by automatic annotation (unreviewed entries).

Other members. Genes: SAMN02927937_00824 (A0A1H6K7J6)
